beta-Lactam resistance - Escherichia fergusonii
KEGG pathway efe01501
Organism: Escherichia fergusonii (Prokaryotes > Bacteria > Enterobacteria > Escherichia)
The steps and any description are KEGG's general ones. This genome's genes are matched to them by orthology.
Class: Human Diseases > Drug resistance: antimicrobial

The beta-lactam antibiotics are the most widely used group of antibiotics, which exert their effect by interfering with the structural crosslinking of peptidoglycans in bacterial cell walls. Over the past decades, a rapid increase in the number of beta-lactam-resistant clinical isolates is observed. Bacterial resistance to beta-lactam antibiotics can be achieved by any of the following strategies: producing inactivating enzymes called beta-lactamases, altering the beta-lactam targets of penicillin-binding proteins (PBPs), reducing transport of beta-lactams into the periplasmic space via changes in porins, and using the mechanisms for exclusion of beta-lactams by way of efflux pumps. Resistance may result from intrinsic properties of organisms, through gene mutations, and through plasmid- and transposon-specified genes.

Interactions and regulation (reference wiring, genes placed by orthology)
- Key: -> activation, -| inhibition, => induced expression, =| repressed expression, --- binding, -+- dissociation, ..> indirect effect, -/- lost interaction, ... state change.
- ompF/EFER_1948 [ompF] -> beta-Lactam antibiotics
- beta-Lactam antibiotics -| mrcA; mrdA; ftsI; the complex of acrB + acrA + tolC
- beta-Lactam antibiotics -> ampG; oppA group (oppA, mppA, oppB, oppC, oppD, oppF) (indirect effect)
- oppA group -> nagZ (indirect effect)
- ampG -> nagZ (indirect effect)
- ompC -> beta-Lactam antibiotics
- ampC -| beta-Lactam antibiotics
- bla -| beta-Lactam antibiotics

Genes
- ompF (EFER_1073): outer membrane porin 1a (Ia;b;F) [K09476]
- EFER_1948: Outer membrane protein N precursor (porin) [K09476]
- ompC (EFER_0945): outer membrane porin protein C [K09475]
- ampG (EFER_2584): muropeptide transporter [K08218]
- nagZ (EFER_1821): beta N-acetyl-glucosaminidase [K01207; EC 3.2.1.52]
- ampC (EFER_4204): beta-lactamase/D-alanine carboxypeptidase [K01467; EC 3.5.2.6]
- oppA (EFER_1712): oligopeptide transporter subunit; periplasmic-binding component of ABC superfamily [K15580]
- mppA (EFER_1647): murein tripeptide (L-ala-gamma-D-glutamyl-meso-DAP) transporter subunit; periplasmic-binding component of ABC superfamily [K15580]
- oppB (EFER_1711): oligopeptide transporter subunit; membrane component of ABC superfamily [K15581]
- oppC (EFER_1710): oligopeptide transporter subunit; membrane component of ABC superfamily [K15582]
- oppD (EFER_1709): oligopeptide transporter subunit; ATP-binding component of ABC superfamily [K15583]
- oppF (EFER_1708): oligopeptide transporter subunit; ATP-binding component of ABC superfamily [K10823]
- EFER_2745: conserved hypothetical protein [K18148]
- acrA (EFER_2554): multidrug efflux system [K03585]
- acrB (EFER_2555): multidrug efflux system protein [K18138]
- tolC (EFER_2976): transport channel [K12340]
- mrcA (EFER_3362): fused penicillin-binding protein 1a: murein transglycosylase; murein transpeptidase [K05366; EC 2.4.99.28, 3.4.16.4]
- mrdA (EFER_2470): transpeptidase involved in peptidoglycan synthesis (penicillin-binding protein 2) [K05515; EC 3.4.16.4]
- ftsI (EFER_0106): transpeptidase involved in septal peptidoglycan synthesis (penicillin-binding protein 3) [K03587; EC 3.4.16.4]
- bla (EFER_p0036): Beta-lactamase TEM precursor (Penicillinase) [K18698; EC 3.5.2.6]
- bla (EFER_1643): Beta-lactamase TEM precursor (penicillinase) [K18698; EC 3.5.2.6]
